Protein ubiquitination in Stercorarius parasiticus

Class: Protein modification. Proteins placed by automatic annotation (unreviewed entries).

Member: non-specific serine/threonine protein kinase (EC 2.7.11.1). Genes: Dcaf1 (STEPAR_R12573, A0A7K9FKS1)
  L-seryl-[protein] + ATP = O-phospho-L-seryl-[protein] + ADP + H(+) [RHEA:17989]
  L-threonyl-[protein] + ATP = O-phospho-L-threonyl-[protein] + ADP + H(+) [RHEA:46608]
Member: small monomeric GTPase (EC 3.6.5.2). Genes: Rab40c (STEPAR_R01204, A0A7K9EY43), Rab40b (STEPAR_R08196, A0A7K9FIS1)
  GTP + H2O = GDP + phosphate + H(+) [RHEA:19669]
Other members. Genes: Ube4a (STEPAR_R13555, A0A7K9EWU9), Socs3 (STEPAR_R07379, A0A7K9EWW9), Klhl36 (STEPAR_R06289, A0A7K9EXI0), Socs6 (STEPAR_R11613, A0A7K9EXU3), Ubac1 (STEPAR_R10554, A0A7K9EXX1), Cish (STEPAR_R01418, A0A7K9EYF5), Dtx4 (STEPAR_R05435, A0A7K9EYS6), Cul4b (STEPAR_R10651, A0A7K9EYZ6), Asb12 (STEPAR_R01050, A0A7K9EZ62), Cul2 (STEPAR_R14527, A0A7K9EZ87), Siah3 (STEPAR_R11233, A0A7K9EZP2), Asb6 (STEPAR_R07266, A0A7K9EZY6), Fbxo43 (STEPAR_R05841, A0A7K9F023), Fbxo31 (STEPAR_R06713, A0A7K9F0I7), Klhl25 (STEPAR_R06392, A0A7K9F0K3), Rad18 (STEPAR_R06821, A0A7K9F0K8), Klhl22 (STEPAR_R12731, A0A7K9F0Q9), Klhl15 (STEPAR_R09791, A0A7K9F3K8), Cul1 (STEPAR_R07163, A0A7K9F3M5), Rnf146 (STEPAR_R09942, A0A7K9F495), Uhrf2 (STEPAR_R11173, A0A7K9F4J1), Traf6 (STEPAR_R02710, A0A7K9F5I6), Socs5 (STEPAR_R10842, A0A7K9F5P5), Socs4 (STEPAR_R11230, A0A7K9F5S9), Cblb (STEPAR_R14832, A0A7K9F5W1), Rnf138 (STEPAR_R00773, A0A7K9F683), Socs1_0 (STEPAR_R12272, A0A7K9F6L2), Rnf20 (STEPAR_R02580, A0A7K9F719), Cul5 (STEPAR_R12450, A0A7K9F765), Cbll1 (STEPAR_R09493, A0A7K9F7S5), Klhl21 (STEPAR_R06855, A0A7K9F894), Uba6 (STEPAR_R03120, A0A7K9F936), Hectd1 (STEPAR_R14026, A0A7K9F995), Ttc3 (STEPAR_R14376, A0A7K9F9G9), Asb1 (STEPAR_R13966, A0A7K9F9N9), Rnf2 (STEPAR_R13644, A0A7K9FA09), Ube4b (STEPAR_R03265, A0A7K9FAL5), Spsb1 (STEPAR_R03267, A0A7K9FAQ9), Fbxo5 (STEPAR_R14508, A0A7K9FAU4), Smurf1 (STEPAR_R00445, A0A7K9FB22), Spsb3 (STEPAR_R05464, A0A7K9FBR9), Asb11 (STEPAR_R03499, A0A7K9FC56), Asb5 (STEPAR_R08238, A0A7K9FC61), Asb3 (STEPAR_R12833, A0A7K9FCG8), Ltn1_1 (STEPAR_R02151, A0A7K9FCG9), Spop (STEPAR_R06398, A0A7K9FD96), Cbl (STEPAR_R11491, A0A7K9FDD7), Socs7 (STEPAR_R08397, A0A7K9FDM8), Ltn1_0 (STEPAR_R02150, A0A7K9FDV9), Dtx3l_0 (STEPAR_R01599, A0A7K9FER7), Znrf3 (STEPAR_R04092, A0A7K9FF83), March11 (STEPAR_R02309, A0A7K9FG39), Fbxo25 (STEPAR_R03592, A0A7K9FGH5), Dcaf13 (STEPAR_R12661, A0A7K9FGN1), Mib2 (STEPAR_R06104, A0A7K9FH56), Rnf182_0 (STEPAR_R08304, A0A7K9FH72), Prkn (STEPAR_R07113, A0A7K9FHK0), Anapc16 (STEPAR_R12136, A0A7K9FHS3), Siah1 (STEPAR_R13938, A0A7K9FI48), Asb16 (STEPAR_R15008, A0A7K9FIB9), Trip12 (STEPAR_R10073, A0A7K9FIE6), Kctd21 (STEPAR_R10026, A0A7K9FIP6), March4 (STEPAR_R10910, A0A7K9FJF9), Siah2 (STEPAR_R08749, A0A7K9FJJ1), Fbxo32 (STEPAR_R05261, A0A7K9FJK6), Tiparp (STEPAR_R05946, A0A7K9FKV7), Spsb4 (STEPAR_R00534, A0A7K9FLA3), Mylip (STEPAR_R11466, A0A7K9FLE4), Fbxo9 (STEPAR_R06938, A0A7K9FLM7), Asb13 (STEPAR_R07189, A0A7K9FLQ6), Dtx3l_1 (STEPAR_R13497, A0A7K9FM22), Asb14 (STEPAR_R11829, A0A7K9FM62), Cul4a (STEPAR_R11442, A0A7K9FN25), Fbxo45 (STEPAR_R11761, A0A7K9FND0), Dtx2 (STEPAR_R00918, A0A7K9FP27), Hecw1 (STEPAR_R00719, A0A7K9FPZ6), Nedd4l (STEPAR_R12295, A0A7K9FQ47), Asb10 (STEPAR_R03390, A0A7K9FQN2), Rnf166 (STEPAR_R07505, A0A7K9FQX9), Neurl2 (STEPAR_R09260, A0A7K9FSK6), Prpf19 (STEPAR_R04306, A0A7K9FST7), Klhl3 (STEPAR_R04628, A0A7K9FTA0), Rnf182_1 (STEPAR_R09113, A0A7K9FTD6), Rbck1 (STEPAR_R04329, A0A7K9FTJ0), Klhl17 (STEPAR_R12844, A0A7K9FU53), Rnf2a (STEPAR_R08606, A0A7K9FUC2), Asb2 (STEPAR_R11239, A0A7K9FUF5), Rnf114 (STEPAR_R11311, A0A7K9FVA1), Asb7 (STEPAR_R09681, A0A7K9FVP3), Asb15 (STEPAR_R07610, A0A7K9FWN7), Uhrf1 (STEPAR_R11168, A0A7K9FWS7), Asb18 (STEPAR_R08420, A0A7K9FWX0), Rnf152 (STEPAR_R04524, A0A7K9FWY7), Rnf185 (STEPAR_R13475, A0A7K9FXL2), Mkrn1_1 (STEPAR_R11294, A0A7K9FXQ9), Mib1 (STEPAR_R00822, A0A7K9FY77), Sh3rf1 (STEPAR_R04761, A0A7K9FYI6), Wsb1 (STEPAR_R01627, A0A7K9FYP0), Herc2 (STEPAR_R00673, A0A7K9FZP4), Wsb2 (STEPAR_R09580, A0A7K9G0K9), Asb4 (STEPAR_R08203, A0A7K9G0R4)
